Organism: Aspergillus tamarii. Proteins placed by automatic annotation (unreviewed entries).

Member: molybdopterin synthase (EC 2.8.1.12). Genes: cnxH (BDV40DRAFT_313508, A0A5N6UQB2), cnxH (BDV40DRAFT_18829, A0A5N6V5Z1)
  2 [molybdopterin-synthase sulfur-carrier protein]-C-terminal-Gly-aminoethanethioate + cyclic pyranopterin phosphate + H2O = molybdopterin + 2 [molybdopterin-synthase sulfur-carrier protein]-C-terminal Gly-Gly + 2 H(+) [RHEA:26333]
Member: molybdopterin molybdotransferase (EC 2.10.1.1); molybdopterin adenylyltransferase (EC 2.7.7.75). Genes: BDV40DRAFT_67148 (A0A5N6UDZ3), BDV40DRAFT_313514 (A0A5N6UQH5), BDV40DRAFT_265453 (A0A5N6UUK7)
  adenylyl-molybdopterin + molybdate = Mo-molybdopterin + AMP + H(+) [RHEA:35047]
  molybdopterin + ATP + H(+) = adenylyl-molybdopterin + diphosphate [RHEA:31331]
Member: molybdopterin-synthase adenylyltransferase (EC 2.7.7.80); molybdopterin synthase sulfurtransferase (EC 2.8.1.11). Genes: uba4 (BDV40DRAFT_94965, A0A5N6VBH5)
  [molybdopterin-synthase sulfur-carrier protein]-C-terminal Gly-Gly + ATP + H(+) = [molybdopterin-synthase sulfur-carrier protein]-C-terminal Gly-Gly-AMP + diphosphate [RHEA:43616]
  [molybdopterin-synthase sulfur-carrier protein]-C-terminal Gly-Gly-AMP + S-sulfanyl-L-cysteinyl-[cysteine desulfurase] + AH2 = [molybdopterin-synthase sulfur-carrier protein]-C-terminal-Gly-aminoethanethioate + L-cysteinyl-[cysteine desulfurase] + A + AMP + 2 H(+) [RHEA:48612]
Member: cyclic pyranopterin monophosphate synthase (EC 4.6.1.17); GTP 3',8-cyclase (EC 4.1.99.22). Genes: BDV40DRAFT_287394 (A0A5N6V1D0)
  (8S)-3',8-cyclo-7,8-dihydroguanosine 5'-triphosphate = cyclic pyranopterin phosphate + diphosphate [RHEA:49580]
  GTP + AH2 + S-adenosyl-L-methionine = (8S)-3',8-cyclo-7,8-dihydroguanosine 5'-triphosphate + 5'-deoxyadenosine + L-methionine + A + H(+) [RHEA:49576]
Other members. Genes: cnxG (BDV40DRAFT_301929, A0A5N6UQD4), cnxG (BDV40DRAFT_257447, A0A5N6V459)

Pathway: molybdopterin biosynthesis (cofactor biosynthesis) in Aspergillus tamarii.
